SNARE interactions in vesicular transport - Talpa occidentalis (Iberian mole)
KEGG pathway tod04130
Organism: Talpa occidentalis (Iberian mole) (Eukaryotes > Animals > Mammals > Eulipotyphla)
The steps and any description are KEGG's general ones. This genome's genes are matched to them by orthology.
Class: Genetic Information Processing > Folding, sorting and degradation

## Interactions and regulation (reference wiring, genes placed by orthology)
- VAMP1/VAMP2/VAMP3 activates the complex of SNAP23 + STX1A group (STX1A, STX1B, STX2, STX3, STX4).
- VAMP4 activates the complex of SNAP23 + STX1A group.
- VAMP4 activates the complex of STX16 + STX6 + VTI1A/VTI1B.
- YKT6 activates the complex of VTI1A/VTI1B + STX8 + STX7.
- BET1/BET1L activates the complex of SEC22B + GOSR2 + STX5.
- SEC22B activates the complex of BNIP1 + USE1 + STX18.

## Genes
- STX1A (119241516): syntaxin-1A isoform X1 [K04560]
- STX1B (119241718): syntaxin-1B [K08486]
- STX2 (119245079): syntaxin-2 isoform X1 [K08486]
- STX3 (119250140): syntaxin-3 isoform X1 [K08486]
- STX11 (119253471): syntaxin 11 [K08487]
- STX19 (119257598): syntaxin 11 [K08487]
- STX7 (119252887): syntaxin 7 [K08488]
- STX16 (119236902): syntaxin 16 [K08489]
- STX5 (119250083): syntaxin 5 [K08490]
- STX17 (119230572): syntaxin 17 [K08491]
- STX18 (119261183): syntaxin 18 [K08492]
- VTI1A (119234394): vesicle transport through interaction with t-SNAREs 1 [K08493]
- VTI1B (119239212): vesicle transport through interaction with t-SNAREs 1 [K08493]
- GOSR1 (119230547): Golgi SNAP receptor complex member 1 [K08495]
- GOSR2 (119231117): Golgi SNAP receptor complex member 2 [K08496]
- BNIP1 (119236326): protein transport protein SEC20 [K08497]
- STX6 (119241214): syntaxin 6 [K08498]
- STX8 (119232869): syntaxin 8 [K08501]
- BET1 (119242283): blocked early in transport 1 [K08504]
- BET1L (119249814): blocked early in transport 1 [K08504]
- USE1 (119241088): unconventional SNARE in the endoplasmic reticulum protein 1 [K08507]
- SNAP23 (119238532): synaptosomal-associated protein 23 [K08508]
- SNAP29 (119234870): synaptosomal-associated protein 29 [K08509]
- VAMP1 (119247795): vesicle-associated membrane protein 1 [K08510]
- VAMP8 (119259132): vesicle-associated membrane protein 8 [K08512]
- VAMP4 (119241292): vesicle-associated membrane protein 4 [K08513]
- VAMP5 (119259133): vesicle-associated membrane protein 5 [K08514]
- VAMP7 (119245768): vesicle-associated membrane protein 7 [K08515]
- 119261337: vesicle-associated membrane protein 7 [K08515]
- YKT6 (119231240): synaptobrevin homolog YKT6 [K08516]
- SEC22B (119235657): vesicle transport protein SEC22 [K08517]
- STX4 (119241715): syntaxin 4 [K13502]
- VAMP2 (119232258): vesicle-associated membrane protein 2 isoform X2 [K13504]
- VAMP3 (119236167): vesicle-associated membrane protein 3 [K13505]
